Pentose phosphate pathway in Flavihumibacter solisilvae

Class: Carbohydrate degradation. Proteins placed by automatic annotation (unreviewed entries).

Sub-pathway: D-ribose 5-phosphate from D-ribulose 5-phosphate (non-oxidative stage)
Step 1 of 1: ribose-5-phosphate isomerase (EC 5.3.1.6). Genes: rpiA (OI18_17105, A0A0C1L0R4)
  aldehydo-D-ribose 5-phosphate = D-ribulose 5-phosphate [RHEA:14657]

Sub-pathway: D-ribulose 5-phosphate from D-glucose 6-phosphate (oxidative stage)
Step 1 of 3: glucose-6-phosphate dehydrogenase (NADP(+)) (EC 1.1.1.49); glucose-6-phosphate dehydrogenase [NAD(P)(+)] (EC 1.1.1.363). Genes: zwf (OI18_01770, A0A0C1IQK7)
  D-glucose 6-phosphate + NADP(+) = 6-phospho-D-glucono-1,5-lactone + NADPH + H(+) [RHEA:15841]
Step 2 of 3: 6-phosphogluconolactonase (EC 3.1.1.31). Genes: pgl (OI18_01765, A0A0C1J131)
  6-phospho-D-glucono-1,5-lactone + H2O = 6-phospho-D-gluconate + H(+) [RHEA:12556]
Step 3 of 3: phosphogluconate dehydrogenase (NADP(+)-dependent, decarboxylating) (EC 1.1.1.44). Genes: OI18_01775 (A0A0C1LAD4)
  6-phospho-D-gluconate + NADP(+) = D-ribulose 5-phosphate + CO2 + NADPH [RHEA:10116]
